L-valine biosynthesis in Aminivibrio pyruvatiphilus

Class: Amino-acid biosynthesis. Proteins placed by automatic annotation (unreviewed entries).

Sub-pathway: L-valine from pyruvate
Step 1 of 4: acetolactate synthase (EC 2.2.1.6). Genes: C8D99_103134 (A0A4R8MC38), C8D99_103132 (A0A4R8MEZ2)
  2 pyruvate + H(+) = (2S)-2-acetolactate + CO2 [RHEA:25249]
Step 2 of 4: ketol-acid reductoisomerase (NADP(+)) (EC 1.1.1.86); ketol-acid reductoisomerase [NAD(P)(+)] (EC 1.1.1.383). Genes: ilvC (C8D99_103133, A0A4R8MB54)
  (2R)-2,3-dihydroxy-3-methylbutanoate + NADP(+) = (2S)-2-acetolactate + NADPH + H(+) [RHEA:22068]
  (2R,3R)-2,3-dihydroxy-3-methylpentanoate + NADP(+) = (S)-2-ethyl-2-hydroxy-3-oxobutanoate + NADPH + H(+) [RHEA:13493]
Step 3 of 4: dihydroxy-acid dehydratase (EC 4.2.1.9). Genes: C8D99_10689 (A0A4R8M7R9)
  (2R)-2,3-dihydroxy-3-methylbutanoate = 3-methyl-2-oxobutanoate + H2O [RHEA:24809]
Step 3 of 4: dihydroxy-acid dehydratase (EC 4.2.1.9). Genes: ilvD (C8D99_12522, A0A4R8M4W1)
  (2R,3R)-2,3-dihydroxy-3-methylpentanoate = (S)-3-methyl-2-oxopentanoate + H2O [RHEA:27694]
  (2R)-2,3-dihydroxy-3-methylbutanoate = 3-methyl-2-oxobutanoate + H2O [RHEA:24809]
